Gut microbiome atlas model msp_0049: Nicotinate and nicotinamide metabolism
Organism: unclassified Lachnoclostridium (metagenomic species pangenome msp_0049)
26 reactions.
The model file names no subsystems; reactions are grouped by the subsystem or pathway that their identifiers have in BiGG, VMH, KEGG or MetaCyc, so a group may be only a fragment of its pathway.

1. NAD+ phosphohydrolase, EC 3.6.1.22, 3.6.1.9
   H2O + NAD => AMP + Nicotinamide ribonucleotide  (cytosol)

2. ATP:nicotinamide-nucleotide adenylyltransferase, EC 2.7.7.1, 2.7.7.18
   ATP + Nicotinamide ribonucleotide <=> NAD + PPi  (cytosol)

3. Nicotinamide-D-ribonucleotide amidohydrolase, EC 3.5.1.42
   H2O + Nicotinamide ribonucleotide => NH3 + Nicotinate ribonucleotide  (cytosol)

4. Nicotinate D-ribonucleotide:pyrophosphate phosphoribosyltransferase, EC 2.4.2.11
   PPi + Nicotinate ribonucleotide <=> H+ + PRPP + Niacin  (cytosol)

5. Nicotinate-nucleotide:pyrophosphate phosphoribosyltransferase, EC 2.4.2.19
   CO2 + PPi + Nicotinate ribonucleotide <=> 2 H+ + PRPP + Quinolinate  (cytosol)

6. Nicotinate D-ribonucleoside:orthophosphate ribosyltransferase, EC 2.4.2.1
   Phosphate + Nicotinate D-ribonucleoside <=> Niacin + Ribose 1-phosphate  (cytosol)

7. N-Ribosylnicotinamide:orthophosphate ribosyltransferase, EC 2.4.2.1
   Phosphate + N-Ribosylnicotinamide <=> Nicotinamide + Ribose 1-phosphate  (cytosol)

8. Nicotinamide amidohydrolase, EC 3.5.1.19
   H2O + Nicotinamide => NH3 + Niacin  (cytosol)

9. ATP:nicotinamide-nucleotide adenylyltransferase, EC 2.7.7.1, 2.7.7.18
   ATP + Nicotinate ribonucleotide <=> PPi + Deamido-NAD  (cytosol)

10. Deamido-NAD+:L-glutamine amido-ligase (AMP-forming), EC 6.3.5.1
   H2O + ATP + L-Glutamine + Deamido-NAD => NAD + PPi + AMP + L-Glutamate  (cytosol)

11. Deamino-NAD+ nucleotidohydrolase, EC 3.6.1.9, 3.6.1.22
   H2O + Deamido-NAD => AMP + Nicotinate ribonucleotide  (cytosol)

12. Nicotinate D-ribonucleotide phosphohydrolase, EC 3.1.3.5
   H2O + Nicotinate ribonucleotide => Phosphate + H+ + Nicotinate D-ribonucleoside  (cytosol)

13. Nicotinamide ribonucleotide phosphohydrolase, EC 3.1.3.5
   H2O + Nicotinamide ribonucleotide => Phosphate + H+ + N-Ribosylnicotinamide  (cytosol)

14. N-Ribosylnicotinamide ribohydrolase, EC 3.2.2.1
   H2O + N-Ribosylnicotinamide => H+ + D-Ribose + Nicotinamide  (cytosol)

15. ATP:NAD+ 2'-phosphotransferase, EC 2.7.1.23
   ATP + NAD => NADP + ADP  (cytosol)

16. L-aspartate oxidase, EC 1.4.3.16
   O2 + L-Aspartate => H2O2 + H+ + Iminoaspartate  (cytosol)

17. quinolinate synthase, EC 2.5.1.72
   Glycerone-phosphate + Iminoaspartate => 2 H2O + Phosphate + H+ + Quinolinate  (cytosol)

18. 2,3-Dimethylmalate pyruvate-lyase, EC 4.1.3.32
   2,3-Dimethylmalate => Pyruvate + Propionate  (cytosol)

19. nicotinate:NADP+ 6-oxidoreductase (hydroxylating), EC 1.17.1.5
   NADPH + H+ + 6-Hydroxynicotinate => H2O + NADP + Niacin  (cytosol)

20. 2,3-Dimethylmalate hydro-lyase, EC 4.2.1.85
   2,3-Dimethylmalate <=> H2O + Dimethylmaleic acid  (cytosol)

21. Methylitaconate delta2-delta3-isomerase, EC 5.3.3.6
   Methylitaconate <=> Dimethylmaleic acid  (cytosol)

22. Pyrazinamidase, EC 3.5.1.-
   H2O + Maleamate => NH3 + Maleate  (cytosol)

23. L-aspartate:NADP+ oxidoreductase (deaminating), EC 1.4.1.21
   NADP + L-Aspartate => NADPH + 2 H+ + Iminoaspartate  (cytosol)

24. L-aspartate:NAD+ oxidoreductase (deaminating), EC 1.4.1.21
   NAD + L-Aspartate => NADH + 2 H+ + Iminoaspartate  (cytosol)

25. 2,6-dihydroxypseudooxynicotinehydrolase, EC 3.7.1.-
   H2O + 2,6-Dihydroxypseudooxynicotine => H+ + 2,6-Dihydroxypyridine + 4-Methylaminobutyrate  (cytosol)

26. (S)-2-hydroxymethylglutarate:NAD+ oxidoreductase, EC 1.1.1.291
   NADH + H+ + 2-Formylglutarate <=> NAD + (S)-2-(Hydroxymethyl)glutarate  (cytosol)